Pathway: Neomycin, kanamycin and gentamicin biosynthesis - Corvus brachyrhynchos (American crow)
KEGG pathway cbrc00524
Organism: Corvus brachyrhynchos (American crow) (Eukaryotes > Animals > Birds > Passeriformes)
The steps and any description are KEGG's general ones. This genome's genes are matched to them by orthology.
Class: Metabolism > Biosynthesis of other secondary metabolites

## Reactions
D-Glucose => D-Glucose 6-phosphate. ATP + D-Glucose <=> ADP + D-Glucose 6-phosphate (R00299, EC 2.7.1.1, 2.7.1.2). Catalysed by hexokinase: HK3 (103611551), HK2 (103622612), HK1 (103623619), 103623620; glucokinase: GCK (103620169).
